One subsystem of EMBL GEMs Streptomyces glauciniger CGMCC 4 1858, a genome-scale metabolic model of Streptomyces glauciniger CGMCC 4 1858: 4 reactions and 4 genes.
The model file names no subsystems; reactions are grouped by the subsystem or pathway that their identifiers have in BiGG, VMH, KEGG or MetaCyc, so a group may be only a fragment of its pathway.

1. DCTP deaminase, EC 3.5.4.13
   CTP + H+ + H2O => Ammonium + UTP  (cytosol)
   Genes: dcd

2. ITP:cytidine 5'-phosphotransferase, EC 2.7.1.48
   Cytidine + ITP => CMP + H+ + IDP  (cytosol)
   Genes: WP_089221621.1 or WP_089221873.1

3. Thymidylate synthase (FAD dependent), EC 2.1.1.148
   DUMP + H+ + 5,10-Methylenetetrahydrofolate + NADPH => DTMP + NADP+ + 5,6,7,8-Tetrahydrofolate  (cytosol)
   Genes: WP_089224197.1

4. Uridine kinase (ITP:Uridine), EC 2.7.1.48
   ITP + Uridine => H+ + IDP + UMP  (cytosol)
   Genes: WP_089221621.1 or WP_089221873.1

Genes: dcd, WP_089221621.1, WP_089221873.1, WP_089224197.1

Subsystem: Pyrimidine metabolism